Tryptophan metabolism in Varibaculum massiliense
Subsystem of 1852372.3 (emmamglass/ProbioticsAndWomensHealth), a genome-scale metabolic model of Varibaculum massiliense. It holds 5 reactions and 5 genes.
The model file names no subsystems; reactions are grouped by the subsystem or pathway that their identifiers have in BiGG, VMH, KEGG or MetaCyc, so a group may be only a fragment of its pathway.
Identifiers like lagg:B0E33_10030 are KEGG genes, often of other species, which seem to stand in for this genome's matching genes.

reaction | equation | compartment | EC | gene rule | PMID
Indole Acetamide Hydrolase | Indole-3-acetamide + H2O => Indoleacetate + NH3 | cytosol | 3.5.1.4 | lagg:B0E33_10030 or vei:Veis_0353 | -
Indole-3-acetaldehyde:NAD+ oxidoreductase | Indoleacetaldehyde + H2O + NAD <=> NADH + 2 H+ + Indoleacetate | cytosol | 1.2.1.3 | css:Cst_c21730 | -
2-Oxoadipate Dehydrogenase Complex | 2-Oxoadipate + NAD + CoA <=> Glutaryl-CoA + NADH + CO2 | cytosol | 1.2.4.2, 1.8.1.4, 2.3.1.61 | soo:FBF35_03310 | -
2-Aminomuconate Aminohydrolase | o-Aminomuconate + H2O => 4-Oxalocrotonate + NH3 | cytosol | 3.5.99.5 | sufl:FIL70_14010 | -
5-Hydroxyindoleacetaldehyde:NAD+ oxidoreductase | 5-Hydroxyindoleacetaldehyde + H2O + NAD <=> 5-Hydroxyindoleacetate + NADH + 2 H+ | cytosol | 1.2.1.3 | css:Cst_c21730 | -